Organism: Rattus norvegicus (translated from human by orthology)
Evidence: text mining, prediction, high-throughput screens or automatic expansion of pathway diagrams; not curated as such by hand

Text-mined or predicted regulation:
1. Etv1 acts on [this gene product] [REACH; PMID 25866208]
2. Runx1 regulates transcription of [this gene product] [PAZAR, DoRothEA confidence D; PMID 20019798]
3. Transcription factors without a cited paper, each regulates transcription of [this gene product]: A0A8I5ZMQ8, A6IHU9, Gata3, Hnf4a, Tal1, Tfap2c [PAZAR, DoRothEA confidence D]; A0A8I5ZY95, A0A8I6ADX8, A6HL66, A6ILF7, A6JIQ4, A6JL80, Arid2, Atf4, Atf7, B0BMU5, Egr1, Myod1, Nfic, Nr1h2, Sox10, Zfp658 [ReMap, DoRothEA confidence D]; Fos [ENCODE-proximal, PAZAR, DoRothEA confidence D]; Foxa1, Taf1 [ENCODE-proximal]; Mitf [PAZAR, ReMap, DoRothEA confidence B]

Target: Etv5
Identifier: A0A8I6AQT3